Enterobactin biosynthesis in Pelagimonas varians

Class: Siderophore biosynthesis. Proteins placed by automatic annotation (unreviewed entries).

Member. Genes: npt_2 (PEV8663_02844, A0A238KQD1)
  apo-[peptidyl-carrier protein] + CoA = holo-[peptidyl-carrier protein] + adenosine 3',5'-bisphosphate + H(+) [RHEA:46228]
  apo-[aryl-carrier protein] + CoA = holo-[aryl-carrier protein] + adenosine 3',5'-bisphosphate + H(+) [RHEA:48404]
Member. Genes: npt_1 (PEV8663_02516, A0A238KJI9)
  apo-[aryl-carrier protein] + CoA = holo-[aryl-carrier protein] + adenosine 3',5'-bisphosphate + H(+) [RHEA:48404]
  apo-[peptidyl-carrier protein] + CoA = holo-[peptidyl-carrier protein] + adenosine 3',5'-bisphosphate + H(+) [RHEA:46228]
